Cellular respiration > tricarboxylic acid cycle > succinate dehydrogenase complex
Citrus clementina, MapMan bin assignment (PLAZA 5.0)

Identifier: 2.3.6
Parent bin: Cellular respiration > tricarboxylic acid cycle
Child terms with annotated genes: Cellular respiration > tricarboxylic acid cycle > succinate dehydrogenase complex > components (6); Cellular respiration > tricarboxylic acid cycle > succinate dehydrogenase complex > assembly (2)

Cellular respiration > tricarboxylic acid cycle > succinate dehydrogenase complex > components (6):
- LOC18034875 (succinate dehydrogenase subunit 6, mitochondrial)
- LOC18037039 (succinate dehydrogenase [ubiquinone] iron-sulfur subunit 3, mitochondrial)
- LOC18037058 (succinate dehydrogenase [ubiquinone] flavoprotein subunit, mitochondrial)
- LOC18042274 (succinate dehydrogenase subunit 5, mitochondrial)
- LOC18047046 (succinate dehydrogenase subunit 7A, mitochondrial)
- LOC18053611 (succinate dehydrogenase [ubiquinone] iron-sulfur subunit 2, mitochondrial)

Cellular respiration > tricarboxylic acid cycle > succinate dehydrogenase complex > assembly (2):
LOC18032972, LOC18043547
